Organism: Lotus japonicus
Source: MapMan bin assignment (MapMan store resource 543)

Genes assigned to this bin (9):
lotjagi2g1v0383200, lotjagi6g1v0321700, lotjagi1g1v0457000, lotjagi4g1v0378600, lotjagi4g1v0287700, lotjagi1g1v0425400, lotjagi2g1v0428900, lotjagi1g1v0306600, lotjagi6g1v0204000

MapMan bin: Protein modification > phosphorylation > TKL protein kinase superfamily > protein kinase (LRR-VII)
Identifier: 18.4.1.7
Parent bin: Protein modification > phosphorylation > TKL protein kinase superfamily
